Organism: Eremothecium cymbalariae DBVPG#7215. Proteins placed by automatic annotation (unreviewed entries).

Sub-pathway: protoheme from protoporphyrin-IX
Step 1 of 1: protoporphyrin ferrochelatase (EC 4.98.1.1). Genes: Ecym_3122 (G8JR57)
  heme b + 2 H(+) = protoporphyrin IX + Fe(2+) [RHEA:22584]

Pathway: protoheme biosynthesis (porphyrin-containing compound metabolism) in Eremothecium cymbalariae DBVPG#7215.
